Organism: Humitalea rosea. Proteins placed by automatic annotation (unreviewed entries).

Sub-pathway: sirohydrochlorin from precorrin-2
Step 1 of 1: precorrin-2 dehydrogenase (EC 1.3.1.76). Genes: C8P66_11756 (A0A2W7K698)
  precorrin-2 + NAD(+) = sirohydrochlorin + NADH + 2 H(+) [RHEA:15613]

Not placed at a step:
Other members. Genes: C8P66_103102 (A0A2W7IRG9)

Pathway: siroheme biosynthesis (porphyrin-containing compound metabolism) in Humitalea rosea.
